RNA processing > pre-mRNA splicing > spliceosome-associated non-snRNP MOS4-associated complex (MAC) > associated components > component MAC5
Setaria italica, MapMan bin assignment (PLAZA 5.0)

Identifier: 16.2.5.2.1
Parent bin: RNA processing > pre-mRNA splicing > spliceosome-associated non-snRNP MOS4-associated complex (MAC) > associated components

Genes assigned to this bin (1):
- Seita.4G058100
